UDP-N-acetyl-alpha-D-glucosamine biosynthesis in Lysobacter silvisoli

Class: Nucleotide-sugar biosynthesis. Proteins placed by automatic annotation (unreviewed entries).

Sub-pathway: UDP-N-acetyl-alpha-D-glucosamine from N-acetyl-alpha-D-glucosamine 1-phosphate
Step 1 of 1: UDP-N-acetylglucosamine diphosphorylase (EC 2.7.7.23); glucosamine-1-phosphate N-acetyltransferase (EC 2.3.1.157). Genes: glmU (DX914_18520, A0A371JX80)
  N-acetyl-alpha-D-glucosamine 1-phosphate + UTP + H(+) = UDP-N-acetyl-alpha-D-glucosamine + diphosphate [RHEA:13509]
  alpha-D-glucosamine 1-phosphate + acetyl-CoA = N-acetyl-alpha-D-glucosamine 1-phosphate + CoA + H(+) [RHEA:13725]
